Terpenoid backbone biosynthesis in unclassified Lachnospiraceae (metagenomic species pangenome msp_0579)
Subsystem of Gut microbiome atlas model msp_0579, a genome-scale metabolic model of unclassified Lachnospiraceae (metagenomic species pangenome msp_0579). It holds 14 reactions.
The model file names no subsystems; reactions are grouped by the subsystem or pathway that their identifiers have in BiGG, VMH, KEGG or MetaCyc, so a group may be only a fragment of its pathway.

1. (R)-Mevalonate:NAD+ oxidoreductase (CoA-acetylating) (rxn01500), EC 1.1.1.88
   2 NAD + CoA + Mevalonic acid ⇌ 2 NADH + 2 H+ + HMG-CoA  (cytosol)

2. ATP:(R)-5-phosphomevalonate phosphotransferase (rxn02322), EC 2.7.4.2
   ATP + 5-phosphomevalonate ⇌ ADP + 5-diphosphomevalonate  (cytosol)

3. ATP:(R)-5-diphosphomevalonate carboxy-lyase (dehydrating) (rxn00829), EC 4.1.1.33
   ATP + 5-diphosphomevalonate → ADP + Phosphate + CO2 + Isopentenyldiphosphate  (cytosol)

4. Isopentenyl-diphosphate delta3-delta2-isomerase (rxn00830), EC 5.3.3.2
   Isopentenyldiphosphate ⇌ DMAPP  (cytosol)

5. Dimethylallyl-diphosphate:isopentenyl-diphosphate (rxn01213), EC 2.5.1.1, 2.5.1.10, 2.5.1.29
   Isopentenyldiphosphate + DMAPP → PPi + Geranyldiphosphate  (cytosol)

6. Geranyl-diphosphate:isopentenyl-diphosphate geranyltrans-transferase (rxn01466), EC 2.5.1.1, 2.5.1.10, 2.5.1.29
   Isopentenyldiphosphate + Geranyldiphosphate → PPi + Farnesyldiphosphate  (cytosol)

7. Hexaprenyl-pyrophosphate-synthase (rxn13477), EC 2.5.1.83
   3 Isopentenyldiphosphate + Farnesyldiphosphate → 3 PPi + all-trans-Hexaprenyl diphosphate  (cytosol)

8. di-trans,poly-cis-Decaprenyl-diphosphate:isopentenyl-diphosphate (rxn04308), EC 2.5.1.31
   7 Isopentenyldiphosphate + trans,trans,cis-Geranylgeranyl diphosphate → 7 PPi + Bactoprenyl diphosphate  (cytosol)

9. CTP: 2-C-Methyl-D-erythritol 4-phosphate cytidylyltransferase (rxn03907), EC 2.7.7.60
   CTP + 2-C-methyl-D-erythritol4-phosphate ⇌ PPi + 4--cytidine5-diphospho-2-C-methyl-D-erythritol  (cytosol)

10. ATP: 4-(Cytidine 5'-diphospho)-2-C-methyl-D-erythritol (rxn03908), EC 2.7.1.148
   ATP + 4--cytidine5-diphospho-2-C-methyl-D-erythritol ⇌ ADP + 2-phospho-4--cytidine5-diphospho-2-C-methyl-D-erythritol  (cytosol)

11. 1-Deoxy-D-xylulose-5-phosphate isomeroreductase (rxn03958), EC 1.1.1.267
   NADP + 2-C-methyl-D-erythritol4-phosphate ⇌ NADPH + H+ + 1-deoxy-D-xylulose5-phosphate  (cytosol)

12. (E)-4-hydroxy-3-methylbut-2-en-1-yl-diphosphate:oxidized ferredoxinoxidoreductase (hydrating) (rxn14070), EC 1.17.7.1
   2-C-methyl-D-erythritol2-4-cyclodiphosphate + 2 Reducedferredoxin ⇌ H2O + 1-Hydroxy-2-methyl-2-butenyl 4-diphosphate + 2 Oxidizedferredoxin  (cytosol)

13. isopentenyl-diphosphate:NAD(P)+ oxidoreductase (rxn04113), EC 1.17.1.2
   NADPH + H+ + 1-Hydroxy-2-methyl-2-butenyl 4-diphosphate → H2O + NADP + Isopentenyldiphosphate  (cytosol)

14. 1-hydroxy-2-methyl-2-(E)-butenyl 4-diphosphate reductase (dmpp) (rxn08352), EC 1.17.1.2
   NADH + H+ + 1-Hydroxy-2-methyl-2-butenyl 4-diphosphate → H2O + NAD + DMAPP  (cytosol)